# SLAMF1
Organism: Sus scrofa

Ligands in cell-cell communication lists:
SLAMF1: listed by ConnectomeDB2025; inferred from the human pair; PMID 25799045, 30058241